4 hydroxyphenylacetate catabolism in Aliiroseovarius sediminilitoris DSM 29439
Subsystem of EMBL GEMs Aliiroseovarius sediminilitoris DSM 29439, a genome-scale metabolic model of Aliiroseovarius sediminilitoris DSM 29439. It holds 6 reactions and 7 genes.
The model file names no subsystems; reactions are grouped by the subsystem or pathway that their identifiers have in BiGG, VMH, KEGG or MetaCyc, so a group may be only a fragment of its pathway.

- O2 + 3-4-Dihydroxyphenylacetate → H+ + 2-Hydroxy-5-carboxymethylmuconate-Semialdehyde in the cytosol. 3 4 dihydroxyphenylacetate 2 3 dioxygenase (EC 1.13.11.15), encoded by WP_091428901.1.
- H2O + Nicotinamide adenine dinucleotide + 2-Hydroxy-5-carboxymethylmuconate-Semialdehyde → 2 H+ + Nicotinamide adenine dinucleotide - reduced + 5-Carboxymethyl-2-hydroxymuconate in the cytosol. 4 carboxy 2 hydroxymuconate 6 semialdehyde dehydrogenase (EC 1.2.1.60), encoded by WP_091428899.1.
- 5-Carboxymethyl-2-hydroxymuconate → 5-Carboxy-2-oxohept-3-enedioate in the cytosol. 5 carboxymethyl 2 hydroxymuconate delta isomerase (EC 5.3.3.10), encoded by WP_091430710.1.
- H+ + 5-Carboxy-2-oxohept-3-enedioate → CO2 + 2-Hydroxyhepta-2-4-dienedioate in the cytosol. 5 carboxy 2 oxohept 3 enedioate decarboxylation, encoded by WP_091427761.1 or WP_091428903.1.
- H2O + 2-Hydroxyhepta-2-4-dienedioate → 4-Hydroxy-2-ketopimelate in the cytosol. 2hh24dd hydratase, encoded by WP_091428904.1.
- 4-Hydroxy-2-ketopimelate → Pyruvate + Succinic semialdehyde in the cytosol. 4h2kpi Lyase (EC 4.1.2.52), encoded by WP_091432296.1.

Genes: WP_091428904.1, WP_091432296.1, WP_091428899.1, WP_091430710.1, WP_091428901.1, WP_091427761.1, WP_091428903.1